A KEGG organism pathway
Organism: Actinoplanes sichuanensis (Prokaryotes > Bacteria > Actinomycetota > Actinoplanes)
Projected from a reference pathway through KEGG orthologs, so not all of it need apply to this organism.

Genes:
* Q0Z83_017990: glycoside hydrolase family 2 TIM barrel-domain containing protein [K01190; EC 3.2.1.23]
* Q0Z83_024140: glycoside hydrolase family 2 TIM barrel-domain containing protein [K01190; EC 3.2.1.23]
* Q0Z83_026380: glycoside hydrolase family 2 TIM barrel-domain containing protein [K01190; EC 3.2.1.23]
* Q0Z83_028740: glycoside hydrolase family 2 TIM barrel-domain containing protein [K01190; EC 3.2.1.23]
* Q0Z83_049710: glycoside hydrolase family 2 TIM barrel-domain containing protein [K01190; EC 3.2.1.23]
* Q0Z83_091190: beta-N-acetylhexosaminidase [K12373; EC 3.2.1.52]
* Q0Z83_107430: beta-N-acetylhexosaminidase [K12373; EC 3.2.1.52]
* Q0Z83_033680: beta-N-acetylhexosaminidase [K12373; EC 3.2.1.52]
* Q0Z83_077710: beta-N-acetylhexosaminidase [K12373; EC 3.2.1.52]
* Q0Z83_024130: glycoside hydrolase family 38 C-terminal domain-containing protein [K01191; EC 3.2.1.24]
* Q0Z83_015810: glycoside hydrolase family 2 protein [K01192; EC 3.2.1.25]
* Q0Z83_050340: glycoside hydrolase family 2 protein [K01192; EC 3.2.1.25]
* Q0Z83_008300: hypothetical protein [K01201; EC 3.2.1.45]
* Q0Z83_079700: ricin-type beta-trefoil lectin domain protein [K01201; EC 3.2.1.45]

Name of this pathway: Other glycan degradation - Actinoplanes sichuanensis
KEGG pathway asic00511
Class: Metabolism > Glycan biosynthesis and metabolism
